Organism: Oryza sativa ssp. japonica
Source: MapMan bin assignment (PLAZA 5.0)

Genes assigned to this bin (3):
- LOC4347522 (60S ribosomal protein L7a-1-like)
- RPL7A-1 (60S ribosomal protein L7a-1-like)
- Os01g0924800

MapMan bin: Protein biosynthesis > ribosome biogenesis > large ribosomal subunit (LSU) > LSU proteome > component RPL7a
Identifier: 17.1.2.1.6
Parent bin: Protein biosynthesis > ribosome biogenesis > large ribosomal subunit (LSU) > LSU proteome
